Organism: Canis lupus familiaris

Receptors in cell-cell communication lists:
- [this ligand]: listed by ConnectomeDB2025; inferred from the human pair; PMID 8394372

Ligand: PTPRM